Organism: Rattus norvegicus (translated from human by orthology)

Regulation collected from pathway and interaction resources:
- A6J4J4 acts on [this gene product] [SPIKE; PMID 17525332]
- A0A0G2JSI8 regulates transcription of [this gene product] [HTRIdb; PMID 20610535]

Target: Rreb1
Identifier: A0A0G2K4K0